Protein translocation > nucleus > nuclear pore complex (NPC) > inner ring > scaffold nucleoporin (NUP205)
Beta vulgaris subsp. vulgaris, MapMan bin assignment (MapMan store resource 534)

Identifier: 23.5.1.2.1
Parent bin: Protein translocation > nucleus > nuclear pore complex (NPC) > inner ring

Genes assigned to this bin (1):
- bv8_194540_xtuw
